Membrane Lipid Metabolism in Porphyrobacter mercurialis Coronado
Subsystem of EMBL GEMs Porphyrobacter mercurialis Coronado, a genome-scale metabolic model of Porphyrobacter mercurialis Coronado. It holds 45 reactions and 17 genes.
The model file names no subsystems; reactions are grouped by the subsystem or pathway that their identifiers have in BiGG, VMH, KEGG or MetaCyc, so a group may be only a fragment of its pathway.

- Decanoyl-CoA (n-C10:0CoA) + FAD ⇌ Trans-Dec-2-enoyl-CoA + FADH2 in the cytosol. Acyl-CoA dehydrogenase (decanoyl-CoA) (EC 1.3.99.3), no gene assigned.
- (S)-3-Hydroxydecanoyl-CoA ⇌ Trans-Dec-2-enoyl-CoA + H2O in the cytosol. 3-hydroxyacyl-CoA dehydratase (3-hydroxydecanoyl-CoA) (EC 4.2.1.74), encoded by WP_039093957.1 or WP_039097551.1 or WP_081996118.1.
- Dodecanoyl-CoA (n-C12:0CoA) + FAD → Trans-Dodec-2-enoyl-CoA + FADH2 in the cytosol. Acyl-CoA dehydrogenase (dodecanoyl-CoA) (EC 1.3.99.3), no gene assigned.
- (S)-3-Hydroxydodecanoyl-CoA ⇌ Trans-Dodec-2-enoyl-CoA + H2O in the cytosol. 3-hydroxyacyl-CoA dehydratase (3-hydroxydodecanoyl-CoA) (EC 4.2.1.74), encoded by WP_039093957.1 or WP_039097551.1 or WP_081996118.1.
- FAD + Tetradecanoyl-CoA (n-C14:0CoA) ⇌ FADH2 + Trans-Tetradec-2-enoyl-CoA in the cytosol. Acyl-CoA dehydrogenase (tetradecanoyl-CoA) (EC 1.3.99.3), no gene assigned.
- Tetradecenoyl-CoA (n-C14:1CoA) ⇌ Trans-Tetradec-2-enoyl-CoA in the cytosol. 3-cis-2-trans-enoyl-CoA isomerase (EC 5.3.3.8), encoded by WP_039093957.1 or WP_081996118.1.
- (S)-3-Hydroxytetradecanoyl-CoA ⇌ H2O + Trans-Tetradec-2-enoyl-CoA in the cytosol. 3-hydroxyacyl-CoA dehydratase (3-hydroxytetradecanoyl-CoA) (EC 4.2.1.74), encoded by WP_039093957.1 or WP_039097551.1 or WP_081996118.1.
- Hexadecenoyl-CoA (n-C16:1CoA) ⇌ Trans-Hexadec-2-enoyl-CoA in the cytosol. 3-cis-2-trans-enoyl-CoA isomerase (EC 5.3.3.8), encoded by WP_039093957.1 or WP_081996118.1.
- (S)-3-Hydroxyhexadecanoyl-CoA ⇌ H2O + Trans-Hexadec-2-enoyl-CoA in the cytosol. 3-hydroxyacyl-CoA dehydratase (3-hydroxyhexadecanoyl-CoA) (EC 4.2.1.74), encoded by WP_039093957.1 or WP_039097551.1 or WP_081996118.1.
- Octadecenoyl-CoA (n-C18:1CoA) ⇌ Trans-Octadec-2-enoyl-CoA in the cytosol. 3-cis-2-trans-enoyl-CoA isomerase (EC 5.3.3.8), encoded by WP_039093957.1 or WP_081996118.1.
- (S)-3-Hydroxyoctadecanoyl-CoA ⇌ H2O + Trans-Octadec-2-enoyl-CoA in the cytosol. 3-hydroxyacyl-CoA dehydratase (3-hydroxyoctadecanoyl-CoA) (EC 4.2.1.134), encoded by WP_039093957.1 or WP_081996118.1.
- Acetyl-CoA + Butanoyl-CoA ⇌ 3-Oxohexanoyl-CoA + CoA in the cytosol. Acetyl-CoA C-acyltransferase (butanoyl-CoA) (r) (EC 2.3.1.9), no gene assigned.
- 3-Oxohexanoyl-CoA + H+ + NADH ⇌ (S)-3-Hydroxyhexanoyl-CoA + NAD+ in the cytosol. 3-hydroxyacyl-CoA dehydrogenase (3-oxohexanoyl-CoA) (EC 1.1.1.35), encoded by WP_039097588.1.
- (S)-3-Hydroxyhexanoyl-CoA ⇌ H2O + Trans-Hex-2-enoyl-CoA in the cytosol. 3-hydroxyacyl-CoA dehydratase (3-hydroxyhexanoyl-CoA) (EC 4.2.1.74), encoded by WP_039093957.1 or WP_039097551.1 or WP_081996118.1.
- (S)-3-Hydroxyhexanoyl-CoA + NAD+ → 3-Oxohexanoyl-CoA + H+ + NADH in the cytosol. 3-hydroxyacyl-CoA dehydrogenase (3-oxohexanoyl-CoA) (EC 1.1.1.35), encoded by WP_081996118.1.
- Acetyl-CoA + Tetradecanoyl-CoA (n-C14:0CoA) ⇌ 3-Oxohexadecanoyl-CoA + CoA in the cytosol. Acetyl-CoA C-acyltransferase (tetradecanoyl-CoA) (r) (EC 2.3.1.9), no gene assigned.
- 3-Oxohexadecanoyl-CoA + H+ + NADH ⇌ (S)-3-Hydroxyhexadecanoyl-CoA + NAD+ in the cytosol. 3-hydroxyacyl-CoA dehydrogenase (3-oxohexadecanoyl-CoA) (EC 1.1.1.35), encoded by WP_039097588.1.
- (S)-3-Hydroxyhexadecanoyl-CoA + NAD+ → 3-Oxohexadecanoyl-CoA + H+ + NADH in the cytosol. 3-hydroxyacyl-CoA dehydrogenase (3-oxohexadecanoyl-CoA) (EC 1.1.1.35), encoded by WP_081996118.1.
- 3-Oxooctadecanoyl-CoA + CoA ⇌ Acetyl-CoA + Palmitoyl-CoA (n-C16:0CoA) in the cytosol. Acetyl-CoA acyltransferase (hexadecanoyl-CoA), (r), no gene assigned.
- Acetyl-CoA + ATP + Bicarbonate → ADP + H+ + Malonyl-CoA + Phosphate in the cytosol. Acetyl-CoA carboxylase (EC 6.4.1.2), encoded by WP_039094298.1 and WP_039094993.1 and WP_052208130.1 and WP_081996156.1.
- Acyl carrier protein + Malonyl-CoA ⇌ CoA + Malonyl-[acyl-carrier protein] in the cytosol. Malonyl-CoA-ACP transacylase (EC 2.3.1.86), encoded by WP_039094454.1.
- Acetoacetyl-ACP + 14 H+ + 4 Malonyl-[acyl-carrier protein] + 10 NADPH → 4 Acyl carrier protein + 4 CO2 + Dodecanoyl-ACP (n-C12:0ACP) + 5 H2O + 10 NADP+ in the cytosol. Fatty acid biosynthesis (n-C12:0), encoded by WP_039094204.1 and WP_039094455.1 and WP_039095151.1 and WP_039097274.1.
- Acyl carrier protein + Acetyl-CoA ⇌ Acetyl-ACP + CoA in the cytosol. Acetyl-CoA ACP transacylase (EC 2.3.1.86), encoded by WP_039094204.1 or WP_039095144.1 or (WP_039094202.1 and WP_039095144.1).
- Acetyl-ACP + H+ + Malonyl-[acyl-carrier protein] → Acyl carrier protein + Acetoacetyl-ACP + CO2 in the cytosol. Beta-ketoacyl-ACP synthase (EC 2.3.1.86), encoded by WP_039094204.1 or WP_039095144.1.
- Acetoacetyl-ACP + 17 H+ + 5 Malonyl-[acyl-carrier protein] + 12 NADPH → 5 Acyl carrier protein + 5 CO2 + 6 H2O + Myristoyl-ACP (n-C14:0ACP) + 12 NADP+ in the cytosol. Fatty acid biosynthesis (n-C14:0), encoded by WP_039094204.1 and WP_039094455.1 and WP_039095151.1 and WP_039097274.1.
- Acetoacetyl-ACP + 20 H+ + 6 Malonyl-[acyl-carrier protein] + 14 NADPH → 6 Acyl carrier protein + 6 CO2 + 7 H2O + 14 NADP+ + Palmitoyl-ACP (n-C16:0ACP) in the cytosol. Fatty acid biosynthesis (n-C16:0), encoded by WP_039094204.1 and WP_039094455.1 and WP_039095151.1 and WP_039097274.1.
- Dodecanoyl-ACP (n-C12:0ACP) + 2 H+ + Malonyl-[acyl-carrier protein] + NADPH → (R)-3-Hydroxytetradecanoyl-[acyl-carrier protein] + Acyl carrier protein + CO2 + NADP+ in the cytosol. 3-hydroxy-myristoyl-ACP synthesis, encoded by WP_039094204.1 and WP_039094455.1.
- Acetyl-CoA + H+ + Malonyl-[acyl-carrier protein] → Acetoacetyl-ACP + CO2 + CoA in the cytosol. Beta-ketoacyl-ACP synthase (2) (EC 2.3.1.180), encoded by WP_039094204.1 or WP_039095144.1.
- H+ + Malonyl-[acyl-carrier protein] → Acetyl-ACP + CO2 in the cytosol. Malonyl-ACP decarboxylase (EC 4.1.1.87), encoded by WP_039094204.1 or WP_039095144.1.
- H2O + 0.02 CDPdiacylglycerol (E coli) → CMP + 2 H+ + 0.02 Phosphatidate (E.coli) in the cytosol. CDP-Diacylglycerol pyrophostatase (Ecoli), no gene assigned.
- CTP + H+ + 0.02 Phosphatidate (E.coli) ⇌ Diphosphate + 0.02 CDPdiacylglycerol (E coli) in the cytosol. CDP-Diacylglycerol synthetase (Ecoli), encoded by WP_081996160.1.
- (S)-3-Hydroxybutanoyl-CoA ⇌ Crotonoyl-CoA + H2O in the cytosol. 3-hydroxyacyl-CoA dehydratase (3-hydroxybutanoyl-CoA) (EC 4.2.1.55), encoded by WP_039093957.1 or WP_039097551.1 or WP_081996118.1.
- Acetoacetyl-CoA + H+ + NADH ⇌ (S)-3-Hydroxybutanoyl-CoA + NAD+ in the cytosol. 3-hydroxyacyl-CoA dehydrogenase (acetoacetyl-CoA) (EC 1.1.1.35), encoded by WP_039097588.1.
- (S)-3-Hydroxybutanoyl-CoA + NAD+ → Acetoacetyl-CoA + H+ + NADH in the cytosol. 3-hydroxyacyl-CoA dehydrogenase (acetoacetyl-CoA) (EC 1.1.1.35), encoded by WP_081996118.1.
- Acetoacetyl-CoA + CoA → 2 Acetyl-CoA in the cytosol. 3-ketoacyl-CoA thiolase (EC 2.3.1.9), encoded by WP_039094416.1.
- 3-Oxooctanoyl-CoA + H+ + NADH ⇌ (S)-3-Hydroxyoctanoyl-CoA + NAD+ in the cytosol. 3-hydroxyacyl-CoA dehydrogenase (3-oxooctanoyl-CoA) (EC 1.1.1.35), encoded by WP_039097588.1.
- (S)-3-Hydroxyoctanoyl-CoA + NAD+ → 3-Oxooctanoyl-CoA + H+ + NADH in the cytosol. 3-hydroxyacyl-CoA dehydrogenase (3-oxooctanoyl-CoA) (EC 1.1.1.35), encoded by WP_081996118.1.
- 3-Oxodecanoyl-CoA + H+ + NADH ⇌ (S)-3-Hydroxydecanoyl-CoA + NAD+ in the cytosol. 3-hydroxyacyl-CoA dehydrogenase (3-oxodecanoyl-CoA) (EC 1.1.1.35), encoded by WP_039097588.1.
- (S)-3-Hydroxydecanoyl-CoA + NAD+ → 3-Oxodecanoyl-CoA + H+ + NADH in the cytosol. 3-hydroxyacyl-CoA dehydrogenase (3-oxodecanoyl-CoA) (EC 1.1.1.35), encoded by WP_081996118.1.
- 3-Oxododecanoyl-CoA + H+ + NADH ⇌ (S)-3-Hydroxydodecanoyl-CoA + NAD+ in the cytosol. 3-hydroxyacyl-CoA dehydrogenase (3-oxododecanoyl-CoA) (EC 1.1.1.35), encoded by WP_039097588.1.
- (S)-3-Hydroxydodecanoyl-CoA + NAD+ → 3-Oxododecanoyl-CoA + H+ + NADH in the cytosol. 3-hydroxyacyl-CoA dehydrogenase (3-oxododecanoyl-CoA) (EC 1.1.1.35), encoded by WP_081996118.1.
- 3-Oxotetradecanoyl-CoA + H+ + NADH ⇌ (S)-3-Hydroxytetradecanoyl-CoA + NAD+ in the cytosol. 3-hydroxyacyl-CoA dehydrogenase (3-oxotetradecanoyl-CoA) (EC 1.1.1.35), encoded by WP_039097588.1.
- (S)-3-Hydroxytetradecanoyl-CoA + NAD+ → 3-Oxotetradecanoyl-CoA + H+ + NADH in the cytosol. 3-hydroxyacyl-CoA dehydrogenase (3-oxotetradecanoyl-CoA) (EC 1.1.1.35), encoded by WP_081996118.1.
- 3-Oxooctadecanoyl-CoA + H+ + NADH ⇌ (S)-3-Hydroxyoctadecanoyl-CoA + NAD+ in the cytosol. 3-hydroxyacyl-CoA dehydrogenase (3-oxooctadecanoyl-CoA), peroxisomal (EC 1.1.1.35), encoded by WP_039097588.1.
- (S)-3-Hydroxyoctadecanoyl-CoA + NAD+ → 3-Oxooctadecanoyl-CoA + H+ + NADH in the cytosol. 3-hydroxyacyl-CoA dehydrogenase (3-oxooctadecanoyl-CoA) (EC 1.1.1.35), encoded by WP_081996118.1.